Organism: Drosophila persimilis. Proteins placed by automatic annotation (unreviewed entries).

Other members. Genes: Dper\GL13238 (Dper_GL13238, B4H7A4)

Pathway: dopamine biosynthesis (catecholamine biosynthesis) in Drosophila persimilis.
